Propanoate degradation in Paraburkholderia dioscoreae

Class: Organic acid metabolism. Proteins placed by automatic annotation (unreviewed entries).

Member: aconitate hydratase (EC 4.2.1.3); 2-methylcitrate dehydratase (EC 4.2.1.79). Genes: prpD (PDMSB3_0147, A0A5Q4ZRI6)
  citrate = D-threo-isocitrate [RHEA:10336]
  (2S,3S)-2-methylcitrate = 2-methyl-cis-aconitate + H2O [RHEA:17725]
Member: aconitate hydratase (EC 4.2.1.3); 2-methylisocitrate dehydratase (EC 4.2.1.99). Genes: acnB (PDMSB3_1574, A0A5Q4ZPT7)
  citrate = D-threo-isocitrate [RHEA:10336]
  (2S,3R)-3-hydroxybutane-1,2,3-tricarboxylate = 2-methyl-cis-aconitate + H2O [RHEA:17941]
